Pentose and glucuronate interconversions in unclassified Prevotellaceae (metagenomic species pangenome msp_1834)
Subsystem of Gut microbiome atlas model msp_1834, a genome-scale metabolic model of unclassified Prevotellaceae (metagenomic species pangenome msp_1834). It holds 6 reactions.
The model file names no subsystems; reactions are grouped by the subsystem or pathway that their identifiers have in BiGG, VMH, KEGG or MetaCyc, so a group may be only a fragment of its pathway.

reaction | equation | compartment | EC | gene rule | PMID
UTP:alpha-D-glucose-1-phosphate uridylyltransferase | UTP + Glucose-1-phosphate <-> PPi + UDP-glucose | cytosol | 2.7.7.9 | - | -
UDPglucose:NAD+ oxidoreductase | H2O + 2 NAD + UDP-glucose -> 2 NADH + 3 H+ + UDPglucuronate | cytosol | 1.1.1.22 | - | -
D-xylose:NADP+ 1-oxidoreductase | NADP + Xylose <-> NADPH + H+ + D-Xylonolactone | cytosol | 1.1.1.179 | - | -
2-Dehydro-3-deoxy-D-gluconate:NAD+ 5-oxidoreductase | NADH + H+ + 2,5-Diketo-3-deoxy-D-gluconate -> NAD + 2-keto-3-deoxygluconate | cytosol | 1.1.1.125, 1.1.1.127 | - | -
Ribitol:NAD+ 2-oxidoreductase | NADH + H+ + D-Ribulose -> NAD + Ribitol | cytosol | 1.1.1.56 | - | -
beta-D-Glucuronoside glucuronosohydrolase | H2O + Glucuronide -> Alcohol + Glucuronate | cytosol | 3.2.1.31 | - | -